A KEGG organism pathway
Organism: Marinibacterium anthonyi (Prokaryotes > Bacteria > Alphaproteobacteria > Marinibacterium)
Projected from a reference pathway through KEGG orthologs, so not all of it need apply to this organism.

Reactions:
- cis-4-Hydroxy-D-proline => 1-Pyrroline-4-hydroxy-2-carboxylate. cis-4-Hydroxy-D-proline + Acceptor <=> 1-Pyrroline-4-hydroxy-2-carboxylate + Reduced acceptor (R11428, EC 1.5.99.-). Catalysed by D-hydroxyproline dehydrogenase subunit alpha: hcnB (LA6_004586).
- 2,5-Dioxopentanoate => 2-Oxoglutarate. 2,5-Dioxopentanoate + NADP+ + H2O <=> 2-Oxoglutarate + NADPH + H+ (R00264, EC 1.2.1.26). Catalysed by 2,5-dioxopentanoate dehydrogenase: aldH_1 (LA6_002957), aldH_2 (LA6_005748).
- D-Arginine => 5-Guanidino-2-oxopentanoate. D-Arginine + Acceptor + H2O <=> 5-Guanidino-2-oxopentanoate + Ammonia + Reduced acceptor (R11018, EC 1.4.99.6). Catalysed by D-arginine dehydrogenase: hcnC_1 (LA6_001957), hcnC_3 (LA6_004608).
- D-Ornithine <=> 5-Amino-2-oxopentanoic acid. D-Ornithine + 2-Oxo acid <=> 5-Amino-2-oxopentanoic acid + D-Amino acid (R02459, EC 2.6.1.21). Catalysed by D-alanine transaminase: dat (LA6_000565).
- D-Arginine <=> 5-Guanidino-2-oxopentanoate. D-Arginine + 2-Oxo acid <=> 5-Guanidino-2-oxopentanoate + D-Amino acid (R02924, EC 2.6.1.21). Catalysed by D-alanine transaminase: dat.
- L-Arginine <=> D-Arginine (R00567, EC 5.1.1.10). Catalysed by amino-acid racemase: LA6_004471.
- L-Alanine <=> D-Alanine (R00401, EC 5.1.1.1). Catalysed by alanine racemase: alr (LA6_003504).
- D-Alanine <=> Pyruvate. D-Alanine + 2-Oxoglutarate <=> Pyruvate + D-Glutamate (R01148, EC 2.6.1.21). Catalysed by D-alanine transaminase: dat.
- D-Alanine => D-Alanyl-D-alanine. ATP + 2 D-Alanine <=> ADP + Orthophosphate + D-Alanyl-D-alanine (R01150, EC 6.3.2.4). Catalysed by D-alanine-D-alanine ligase: ddlB (LA6_003628).
- D-Alanine <=> Pyruvate. D-Amino acid + Pyruvate <=> 2-Oxo acid + D-Alanine (R01344, EC 2.6.1.21). Catalysed by D-alanine transaminase: dat.
- L-Aspartate <=> D-Aspartate (R00491, EC 5.1.1.13). Catalysed by aspartate racemase: LA6_003614.
- L-Glutamine <=> D-Glutamine (R00579, EC 5.1.1.10). Catalysed by amino-acid racemase: LA6_004471.
- D-Glutamine => D-Glutamate. D-Glutamine + H2O <=> D-Glutamate + Ammonia (R01579, EC 3.5.1.2). Catalysed by phosphoribosylformylglycinamidine synthase subunit PurQ / glutaminase: purQ (LA6_003287).
- D-Glutamate => UDP-N-acetylmuramoyl-L-alanyl-D-glutamate. ATP + UDP-N-acetylmuramoyl-L-alanine + D-Glutamate <=> ADP + Orthophosphate + UDP-N-acetylmuramoyl-L-alanyl-D-glutamate (R02783, EC 6.3.2.9). Catalysed by UDP-N-acetylmuramoylalanine--D-glutamate ligase: murD (LA6_003637).
- D-Glutamate => N-Acetyl-D-glutamate. D-Glutamate + Acetyl-CoA <=> N-Acetyl-D-glutamate + CoA (R13096, EC 2.3.1.-). Catalysed by D-glutamate N-acetyltransferase: LA6_000567.
- N-Acetyl-D-glutamate <=> N-Acetyl-L-glutamate (R13097, EC 5.1.1.25). Catalysed by L-Ala-D/L-Glu epimerase / N-acetyl-D-glutamate racemase: ycjG (LA6_000566).
- L-Glutamate <=> D-Glutamate (R00260, EC 5.1.1.3). Catalysed by glutamate racemase: murI (LA6_002045).
- L-Serine <=> D-Serine (R00589, EC 5.1.1.10). Catalysed by amino-acid racemase: LA6_004471.
- L-Ornithine <=> D-Ornithine (R00672, EC 5.1.1.10). Catalysed by amino-acid racemase: LA6_004471.
- D-Phenylalanine <=> Phenylpyruvate. D-Phenylalanine + 2-Oxoglutarate <=> Phenylpyruvate + D-Glutamate (R01582, EC 2.6.1.21). Catalysed by D-alanine transaminase: dat.
- L-Cysteine <=> D-Cysteine (R00903, EC 5.1.1.10). Catalysed by amino-acid racemase: LA6_004471.
- LL-2,6-Diaminoheptanedioate <=> meso-2,6-Diaminoheptanedioate (R02735, EC 5.1.1.7). Catalysed by diaminopimelate epimerase: dapF (LA6_004903).
- meso-2,6-Diaminoheptanedioate => L-Lysine. meso-2,6-Diaminoheptanedioate <=> L-Lysine + CO2 (R00451, EC 4.1.1.20). Catalysed by diaminopimelate decarboxylase: lysA (LA6_000963).
- L-Lysine <=> D-Lysine (R00460, EC 5.1.1.10). Catalysed by amino-acid racemase: LA6_004471.
- D-Lysine => 6-Amino-2-oxohexanoate. D-Lysine + 2-Oxo acid <=> 6-Amino-2-oxohexanoate + D-Amino acid (R02851, EC 2.6.1.21). Catalysed by D-alanine transaminase: dat.

Name of this pathway: D-Amino acid metabolism - Marinibacterium anthonyi
KEGG pathway manh00470
Class: Metabolism > Metabolism of other amino acids
